Organism: Opitutus terrae PB90-1. Proteins placed by automatic annotation (unreviewed entries).

Member: acyl phosphate:glycerol-3-phosphate acyltransferase (EC 2.3.1.275). Genes: plsY (Oter_3520, B1ZVD0)
  an acyl phosphate + sn-glycerol 3-phosphate = a 1-acyl-sn-glycero-3-phosphate + phosphate [RHEA:34075]
Member: phosphate acyltransferase (EC 2.3.1.274). Genes: plsX (Oter_3600, B1ZWC5)
  a fatty acyl-[ACP] + phosphate = an acyl phosphate + holo-[ACP] [RHEA:42292]

Pathway: phospholipid metabolism (lipid metabolism) in Opitutus terrae PB90-1.
